Path2Models BMID000000142508: Styrene degradation
Organism: Candida orthopsilosis (strain 90-125)
2 reactions and 3 genes.
The model assigns no subsystems; reactions are grouped by the KEGG pathway of their KEGG reaction, so a group may be only a fragment of its pathway. Arrows are two-way because the pipeline did not curate directions.

reaction | equation | compartment | EC | gene rule | PMID
2-phenylacetamide amidohydrolase | H(+) + H2O + 2-phenylacetamide <=> H(+) + NH4(+) + phenylacetate | intracellular | 3.5.1.4 | CORT_0G03750 or CORT_0G03760 | -
R05487 | H2O + (2-hydroxyphenyl)acetate + NAD(+) <=> H(+) + NADH(2-) + dioxygen + phenylacetate | intracellular | 1.14.13.- | CORT_0E04490 | -